Pyrimidine synthesis in Photobacterium phosphoreum
Subsystem of Photobacterium_phosphoreum_S39_bc34 (TheMEMOLab/SalmonMicrobialGenomeAtlas_SMGA), a genome-scale metabolic model of Photobacterium phosphoreum. It holds 22 reactions and 10 genes.

1. Carbamoyl-Phosphate Synthase (Glutamine-Hydrolysing), EC 6.3.5.5
   2 ATP + L-glutamine + H2O + Bicarbonate → 2 ADP + Carbamoyl phosphate + L-glutamate + 2 H+ + phosphate  (cytosol)
   Genes: Photobacterium_phosphoreum_S39_bc34__testmultiplegenomes.RAST.CDS.1376 and Photobacterium_phosphoreum_S39_bc34__testmultiplegenomes.RAST.CDS.1375

2. aspartate carbamoyltransferase, EC 2.1.3.2
   L-aspartate + Carbamoyl phosphate → N-Carbamoyl-L-aspartate + H+ + phosphate  (cytosol)
   Genes: Photobacterium_phosphoreum_S39_bc34__testmultiplegenomes.RAST.CDS.1485 or Photobacterium_phosphoreum_S39_bc34__testmultiplegenomes.RAST.CDS.1486

3. Dihydroorotase, EC 3.5.2.3
   (S)-dihydroorotate + H2O ⇌ N-Carbamoyl-L-aspartate + H+  (cytosol)
   Genes: Photobacterium_phosphoreum_S39_bc34__testmultiplegenomes.RAST.CDS.768

4. CTP Synthase (Glutamine), EC 6.3.4.2
   ATP + L-glutamine + H2O + UTP → ADP + CTP + L-glutamate + 2 H+ + phosphate  (cytosol)
   Genes: Photobacterium_phosphoreum_S39_bc34__testmultiplegenomes.RAST.CDS.2337

5. dihydoorotic acid dehydrogenase (quinone8)
   (S)-dihydroorotate + Ubiquinone-8 → Orotate + Ubiquinol-8  (cytosol)
   Genes: Photobacterium_phosphoreum_S39_bc34__testmultiplegenomes.RAST.CDS.378

6. Orotidine-5-phosphate pyrophosphate phosphoribosyltransferase
   Orotate + 5-Phospho-alpha-D-ribose 1-diphosphate → Orotidine 5-phosphate + Diphosphate  (cytosol)
   Genes: Photobacterium_phosphoreum_S39_bc34__testmultiplegenomes.RAST.CDS.1986

7. Orotidine-5-Phosphate Decarboxylase, EC 4.1.1.23
   H+ + Orotidine 5-phosphate → CO2 + UMP  (cytosol)
   Genes: Photobacterium_phosphoreum_S39_bc34__testmultiplegenomes.RAST.CDS.803

8. dihydroorotic acid (menaquinone-8)
   (S)-dihydroorotate + Menaquinone 8 → Menaquinol 8 + Orotate  (cytosol)
   Genes: Photobacterium_phosphoreum_S39_bc34__testmultiplegenomes.RAST.CDS.378

9. Uridine Kinase (ATP:Uridine), EC 2.7.1.213, 2.7.1.48
   ATP + Uridine → ADP + H+ + UMP  (cytosol)
   Genes: Photobacterium_phosphoreum_S39_bc34__testmultiplegenomes.RAST.CDS.2817

10. cytidine kinase (dCTP:Cytidine)
   Cytidine + dCTP → CMP + dCDP + H+  (cytosol)
   Genes: Photobacterium_phosphoreum_S39_bc34__testmultiplegenomes.RAST.CDS.2817

11. cytidine kinase (dUTP:Cytidine)
   Cytidine + dUTP → CMP + dUDP + H+  (cytosol)
   Genes: Photobacterium_phosphoreum_S39_bc34__testmultiplegenomes.RAST.CDS.2817

12. cytidine kinase (dATP:Cytidine)
   Cytidine + dATP → CMP + dADP + H+  (cytosol)
   Genes: Photobacterium_phosphoreum_S39_bc34__testmultiplegenomes.RAST.CDS.2817

13. cytidine kinase (dGTP:Cytidine)
   Cytidine + dGTP → CMP + dGDP + H+  (cytosol)
   Genes: Photobacterium_phosphoreum_S39_bc34__testmultiplegenomes.RAST.CDS.2817

14. cytidine kinase (dTTP:Cytidine)
   Cytidine + dTTP → CMP + dTDP + H+  (cytosol)
   Genes: Photobacterium_phosphoreum_S39_bc34__testmultiplegenomes.RAST.CDS.2817

15. uridine kinase (GTP:Uridine), EC 2.7.1.48
   GTP + Uridine → GDP + H+ + UMP  (cytosol)
   Genes: Photobacterium_phosphoreum_S39_bc34__testmultiplegenomes.RAST.CDS.2817

16. uridine kinase (ITP:Uridine), EC 2.7.1.48
   ITP(3-) + Uridine → H+ + IDP(3-) + UMP  (cytosol)
   Genes: Photobacterium_phosphoreum_S39_bc34__testmultiplegenomes.RAST.CDS.2817

17. uridine kinase (UTP:Uridine)
   Uridine + UTP → H+ + UDP + UMP  (cytosol)
   Genes: Photobacterium_phosphoreum_S39_bc34__testmultiplegenomes.RAST.CDS.2817

18. uridine kinase (dCTP:Uridine)
   dCTP + Uridine → dCDP + H+ + UMP  (cytosol)
   Genes: Photobacterium_phosphoreum_S39_bc34__testmultiplegenomes.RAST.CDS.2817

19. uridine kinase (dUTP:Uridine)
   dUTP + Uridine → dUDP + H+ + UMP  (cytosol)
   Genes: Photobacterium_phosphoreum_S39_bc34__testmultiplegenomes.RAST.CDS.2817

20. uridine kinase (dATP:Uridine)
   dATP + Uridine → dADP + H+ + UMP  (cytosol)
   Genes: Photobacterium_phosphoreum_S39_bc34__testmultiplegenomes.RAST.CDS.2817

21. uridine kinase (dGTP:Uridine)
   dGTP + Uridine → dGDP + H+ + UMP  (cytosol)
   Genes: Photobacterium_phosphoreum_S39_bc34__testmultiplegenomes.RAST.CDS.2817

22. uridine kinase (dTTP:Uridine)
   dTTP + Uridine → dTDP + H+ + UMP  (cytosol)
   Genes: Photobacterium_phosphoreum_S39_bc34__testmultiplegenomes.RAST.CDS.2817

Genes: Photobacterium_phosphoreum_S39_bc34__testmultiplegenomes.RAST.CDS.1485, Photobacterium_phosphoreum_S39_bc34__testmultiplegenomes.RAST.CDS.1486, Photobacterium_phosphoreum_S39_bc34__testmultiplegenomes.RAST.CDS.1376, Photobacterium_phosphoreum_S39_bc34__testmultiplegenomes.RAST.CDS.1375, Photobacterium_phosphoreum_S39_bc34__testmultiplegenomes.RAST.CDS.2337, Photobacterium_phosphoreum_S39_bc34__testmultiplegenomes.RAST.CDS.378, Photobacterium_phosphoreum_S39_bc34__testmultiplegenomes.RAST.CDS.768, Photobacterium_phosphoreum_S39_bc34__testmultiplegenomes.RAST.CDS.803, Photobacterium_phosphoreum_S39_bc34__testmultiplegenomes.RAST.CDS.1986, Photobacterium_phosphoreum_S39_bc34__testmultiplegenomes.RAST.CDS.2817